EMBL GEMs Corynebacterium callunae DSM 20147: Exchange and demand reactions
Organism: Corynebacterium callunae DSM 20147
146 reactions.

Boundary reactions, extracellular space, both ways: D-Glucose; H2O; H+; 2 Hydroxymethyl phenol; 2-Phosphoglycolate; L-Leucine; 4-Aminobenzoate; 4-Hydroxybenzaldehyde; L-Alanine; Chloride; L-alanine-D-glutamate-meso-2,6-diaminoheptanedioate-D-alanine; 5-Dehydro-D-gluconate; 5-Methylthio-D-ribose; L-Arabinose; L Arabinitol; 4-Aminobutanoate; Acetoacetate; Acetaldehyde; Choline; Phosphate; Acetyl-cystine-bimane; Ammonium; 2-Oxoglutarate; L-Malate; D-Alanyl-D-alanine; L-Asparagine; D-Alanine; L-Glutamine; Glycine; L-Serine; L-Threonine; L-Arginine; Cys-Gly; Maltose; Amylose (n=300 repeat units, alpha-1,4-glc); N-Acetyl-D-glucosamine(anhydrous)N-Acetylmuramic acid; D Arabinose; Fe3+; Arbutin; L-Lysine; Ornithine; L-Aspartate; Arsenite; Arsenate; Potassium; L-Proline; Beta-Alanine; Cellobiose; Methanol; Alpha Methyl D glucoside; Beta Methylglucoside; Bimane; Butanesulfonate; Butanesulfonate; Butyrate (n-C4:0); Benzoate; Calcium; Citrate; Magnesium; Mn2+; Co2+; Zinc; Succinate; CO2; L-Carnitine; Cu2+; O2; L-Glutamate; 2-Dehydro-3-deoxy-D-gluconate; Deoxyribose; D-Serine; Hexadecanoate (n-C16:0); Ethanolamine; Ethanesulfonate; Ethanesulfonate; Fe2+; Enterochelin; Fe-enterobactin; Folate; D-Fructose; Fumarate; Sn-Glycero-3-phosphoethanolamine; Reduced glutathione; D-Gluconate; D Gluconate; Glycerol 3-phosphate; Glycine betaine; Glycolate; Glycogen (n=1500 repeat units) (glc alpha 1,4/6 glc); Guanine; Hydrogen sulfide; 3-hydroxycinnamic acid; Protoheme; L-Histidine; 4-Hydroxyphenylacetate; 3-(3-hydroxy-phenyl)propionate; Hydroquinone; Hypoxanthine; Taurine; Isocitrate; L-Idonate; L-Isoleucine; Myo-Inositol; Isethionic acid; Isethionate; L-Lactate; Maltoheptaose; Melibiose; L-Methionine; D-Mannitol; Methanesulfonate; UMP; Nitrate; Nitric oxide; Uridine; Undecaprenyl diphosphate galactose-rhamnose-mannose-abequose-acetyl; (R)-Pantothenate; Propionate (n-C3:0); L-Prolinylglycine; Putrescine; Sulfate; Urate; L-Tyrosine; L-Valine; Raffinose; Ribitol; Spermidine; D-Ribose; Salmochelin-S4-Fe-III; Salmochelin-S4; Salicin; Shikimate; Sulfur; Sucrose; Sulfoacetate; Sulfoacetate; Trehalose; Thiosulfate; Uracil; Vanillin; Vanillate; Xanthine; Xanthosine; D-Xylose.
Boundary reactions, cytosol, leaves the system: 4-Hydroxy-benzyl alcohol; Siroheme.